# Ice2
Organism: Rattus norvegicus (translated from human by orthology)
Evidence: text mining, prediction, high-throughput screens or automatic expansion of pathway diagrams; not curated as such by hand
Identifier: D3ZIQ8

Text-mined or predicted regulation:
1. E2f4 regulates transcription of Ice2 [HTRIdb, PAZAR, DoRothEA confidence D; PMID 17531812]
2. Transcription factors without a cited paper, each regulates transcription of Ice2: A0A8I5ZMQ8, A6IHU9, Ets1, Foxa1, Hnf4a, Mitf, Tfap2c [PAZAR, DoRothEA confidence D]